# Butanoate metabolism - Epilithonimonas zeae
KEGG pathway eze00650
Organism: Epilithonimonas zeae (Prokaryotes > Bacteria > Bacteroidota > Epilithonimonas)
Derived from the reference map by orthology, which does not show that the pathway is active here.
Class: Metabolism > Carbohydrate metabolism

[Ketone body biosynthesis, acetyl-CoA => acetoacetate/3-hydroxybutyrate/acetone (module M00088, partly present)]
Step 1: Acetyl-CoA <=> Acetoacetyl-CoA. 2 Acetyl-CoA <=> CoA + Acetoacetyl-CoA (R00238, EC 2.3.1.9). Catalysed by acetyl-CoA C-acetyltransferase: KI430_06535.
Step 2: Acetoacetyl-CoA + Acetyl-CoA => (S)-3-Hydroxy-3-methylglutaryl-CoA. (S)-3-Hydroxy-3-methylglutaryl-CoA + CoA <=> Acetyl-CoA + H2O + Acetoacetyl-CoA (R01978, EC 2.3.3.10). Catalysed by hydroxymethylglutaryl-CoA synthase: KI430_16315.
Step 3: (S)-3-Hydroxy-3-methylglutaryl-CoA => Acetoacetate + Acetyl-CoA. (S)-3-Hydroxy-3-methylglutaryl-CoA <=> Acetyl-CoA + Acetoacetate (R01360, EC 4.1.3.4). Catalysed by hydroxymethylglutaryl-CoA lyase: KI430_14100.
Step 4: Acetoacetate <=> (R)-3-Hydroxybutanoate. Reaction R01361. No gene is listed for this step.
Step 5: From the product of step 3: Acetoacetate => Acetone. Reaction R01366. No gene is listed for this step.

[Further reactions]
  Succinate semialdehyde => Succinate. Succinate semialdehyde + NAD+ + H2O <=> Succinate + NADH + H+ (R00713, EC 1.2.1.16). Catalysed by succinate-semialdehyde dehydrogenase / glutarate-semialdehyde dehydrogenase: KI430_16840.
  Succinate semialdehyde => Succinate. Succinate semialdehyde + NADP+ + H2O <=> Succinate + NADPH + H+ (R00714, EC 1.2.1.16, 1.2.1.79). Catalysed by succinate-semialdehyde dehydrogenase / glutarate-semialdehyde dehydrogenase: KI430_16840.
  Acetoacetate <=> Acetoacetyl-CoA. Succinyl-CoA + Acetoacetate <=> Succinate + Acetoacetyl-CoA (R00410, EC 2.8.3.5). Catalysed by 3-oxoacid CoA-transferase subunit A: KI430_06475; 3-oxoacid CoA-transferase subunit B: KI430_06460.
  Succinate <=> Fumarate. Quinone + Succinate <=> Hydroquinone + Fumarate (R02164, EC 1.3.5.1). Catalysed by succinate dehydrogenase flavoprotein subunit: KI430_15590; succinate dehydrogenase iron-sulfur subunit: KI430_15585; succinate dehydrogenase cytochrome b subunit: KI430_15595.
  Pyruvate => (S)-2-Acetolactate. (S)-2-Acetolactate + CO2 <=> 2 Pyruvate (R00226, EC 2.2.1.6). Catalysed by acetolactate synthase I/II/III large subunit: ilvB (KI430_07510); acetolactate synthase I/III small subunit: ilvN (KI430_07505).
  Crotonoyl-CoA => Butanoyl-CoA. Butanoyl-CoA + NAD+ <=> Crotonoyl-CoA + NADH + H+ (R01171, EC 1.3.1.44). Catalysed by enoyl-[acyl-carrier protein] reductase / trans-2-enoyl-CoA reductase (NAD+): KI430_16230.
  Crotonoyl-CoA <=> (S)-3-Hydroxybutanoyl-CoA. (S)-3-Hydroxybutanoyl-CoA <=> Crotonoyl-CoA + H2O (R03026, EC 4.2.1.150). Catalysed by short-chain-enoyl-CoA hydratase: KI430_11630.
  (S)-3-Hydroxybutanoyl-CoA <=> Acetoacetyl-CoA. (S)-3-Hydroxybutanoyl-CoA + NAD+ <=> Acetoacetyl-CoA + NADH + H+ (R01975, EC 1.1.1.35). Catalysed by 3-hydroxyacyl-CoA dehydrogenase: KI430_03985.
  (S)-3-Hydroxybutanoyl-CoA <=> Acetoacetyl-CoA. (S)-3-Hydroxybutanoyl-CoA + NADP+ <=> Acetoacetyl-CoA + NADPH + H+ (R01976, EC 1.1.1.157). Catalysed by 3-hydroxybutyryl-CoA dehydrogenase: KI430_14680, KI430_16950.
